Protein homeostasis > proteolysis > aspartic-type peptidase activities
Solanum lycopersicum, MapMan bin assignment (MapMan store resource 539)

Identifier: 19.4.3
Parent bin: Protein homeostasis > proteolysis
Child terms with annotated genes: Protein homeostasis > proteolysis > aspartic-type peptidase activities > A1-class protease (Pepsin) (92)

Protein homeostasis > proteolysis > aspartic-type peptidase activities > A1-class protease (Pepsin) (92):
- LOC101243714 (aspartic proteinase Asp1)
- LOC101243983 (aspartic proteinase-like protein 1)
- LOC101244095 (aspartyl protease family protein 2)
- LOC101244101 (aspartyl protease AED1-like)
- LOC101244399 (aspartate protease family protein)
- LOC101245643 (aspartic proteinase-like protein 1)
- LOC101246125 (protein ASPARTIC PROTEASE IN GUARD CELL 2-like)
- LOC101246563 (probable aspartic proteinase GIP2)
- LOC101248260 (aspartic proteinase)
- LOC101248557 (aspartyl protease AED3)
- LOC101249341 (protein ASPARTIC PROTEASE IN GUARD CELL 1)
- LOC101249745 (aspartic proteinase CDR1)
- LOC101251577 (aspartyl protease AED3)
- LOC101251696 (aspartic proteinase nepenthesin-2-like)
- LOC101252002 (aspartyl protease family protein 2-like)
- LOC101252301 (aspartic proteinase nepenthesin-1-like)
- LOC101252622 (aspartic proteinase 36)
- LOC101252770 (aspartic proteinase 36)
- LOC101253124 (probable aspartic proteinase GIP1)
- LOC101253489 (aspartic proteinase 39)
- LOC101254237 (aspartic proteinase CDR1-like)
- LOC101254288 (aspartyl protease family protein At5g10770)
- LOC101254728 (probable aspartic proteinase GIP2)
- LOC101255029 (probable aspartic proteinase GIP2)
- LOC101255625 (probable aspartic proteinase GIP2)
- LOC101255725 (aspartic proteinase PCS1)
- LOC101256007 (aspartyl protease family protein At5g10770-like)
- LOC101256167 (probable aspartic proteinase GIP2)
- LOC101257664 (aspartyl protease family protein 2)
- LOC101258267 (aspartic proteinase Asp1)
- LOC101258304 (cyprosin)
- LOC101258307 (aspartic proteinase 36)
- LOC101258506 (aspartic proteinase)
- LOC101258673 (cyprosin)
- LOC101258996 (aspartic proteinase 36-like)
- LOC101259161 (probable aspartyl protease At4g16563)
- LOC101259458 (aspartic proteinase CDR1-like)
- LOC101260281 (aspartic proteinase 36)
- LOC101261332 (aspartic proteinase PCS1-like)
- LOC101261813 (protein ASPARTIC PROTEASE IN GUARD CELL 1)
- LOC101262373 (aspartic proteinase PCS1)
- LOC101262548 (probable aspartic proteinase GIP2)
- LOC101262571 (gamma conglutin 1-like)
- LOC101264237 (aspartyl protease family protein At5g10770)
- LOC101264466 (aspartyl protease family protein 2)
- LOC101265702 (aspartic proteinase PCS1-like)
- LOC101266341 (protein ASPARTIC PROTEASE IN GUARD CELL 1-like)
- LOC101266792 (aspartic proteinase 36)
- LOC101266949 (aspartyl protease APCB1-like)
- LOC101266976 (aspartyl protease AED3)
- LOC101267113 (aspartyl protease family protein 2)
- LOC101267331 (aspartic proteinase 36-like)
- LOC101267578 (probable aspartyl protease At4g16563)
- LOC101268065 (probable aspartic proteinase GIP2)
- LOC101268338 (aspartyl protease family protein)
- LOC101268575 (aspartic proteinase nepenthesin-1)
- LOC101268636 (aspartyl protease family protein 1)
- LOC109120668 (protein ASPARTIC PROTEASE IN GUARD CELL 1-like)
- Solyc01g011220
- Solyc01g011300
- Solyc01g011310
- Solyc01g011330
- Solyc01g079900
- Solyc01g079910
- Solyc01g079920
- Solyc01g079930
- Solyc01g079940
- Solyc01g079950
- Solyc01g079980
- Solyc01g081370
- Solyc01g096040
- Solyc01g101240
- Solyc01g111850
- Solyc02g005601
- Solyc03g005280
- Solyc03g033360
- Solyc03g058400
- Solyc06g009090
- Solyc07g006430
- Solyc08g005810
- Solyc08g005820
- Solyc08g005840
- Solyc08g074913
- Solyc08g074917
- Solyc08g076620
- Solyc08g076640
- Solyc08g078670
- Solyc10g074780
- Solyc10g085760
- Solyc10g085770
- Solyc11g068880
- Xegip (xyloglucan-specific fungal endoglucanase inhibitor protein precursor)
